A KEGG organism pathway
Organism: Sinomonas puerhi (Prokaryotes > Bacteria > Actinomycetota > Sinomonas)
The steps and any description are KEGG's general ones. This genome's genes are matched to them by orthology.

[Reactions]
  Anthraniloyl-CoA => 2-Methylquinolin-4-ol. Anthraniloyl-CoA + 2 Malonyl-CoA <=> 2-Methylquinolin-4-ol + 3 CO2 + 3 CoA (R12049, EC 2.3.1.-). Catalysed by acyl carrier protein: AB5L97_07755, AB5L97_10185, AB5L97_10855.

[Other genes on the map]
  AB5L97_03485

This pathway is Biosynthesis of various antibiotics - Sinomonas puerhi.
KEGG pathway spue00998
Class: Metabolism > Biosynthesis of other secondary metabolites
